Organism: Methylobacterium haplocladii. Proteins placed by automatic annotation (unreviewed entries).

Sub-pathway: formate from formaldehyde (H(4)MPT route)
Step 3 of 5: methenyltetrahydromethanopterin cyclohydrolase (EC 3.5.4.27). Genes: mch (MHA02_38600, A0A512IUW0)
  5,10-methenyl-5,6,7,8-tetrahydromethanopterin + H2O = N(5)-formyl-5,6,7,8-tetrahydromethanopterin + H(+) [RHEA:19053]
Step 4 of 5: formylmethanofuran--tetrahydromethanopterin N-formyltransferase (EC 2.3.1.101). Genes: ffsA (MHA02_38660, A0A512IV24)
  N-formylmethanofuran + 5,6,7,8-tetrahydromethanopterin + H(+) = N(5)-formyl-5,6,7,8-tetrahydromethanopterin + methanofuran [RHEA:18061]

Pathway: formaldehyde degradation (one-carbon metabolism) in Methylobacterium haplocladii.
